A KEGG organism pathway
Organism: Campylobacter subantarcticus LMG 24374 (Prokaryotes > Bacteria > Campylobacterota > Campylobacter)
Genes are placed on KEGG's reference pathway by orthology. The organism may not use every step.

[Reactions]
  2-Phosphoglycolate => Glycolate. 2-Phosphoglycolate + H2O <=> Glycolate + Orthophosphate (R01334, EC 3.1.3.18). Catalysed by phosphoglycolate phosphatase: CSUB8521_0420, CSUB8521_0825.
  Glycolate + Oxygen <=> Glyoxylate + Hydrogen peroxide (R00475, EC 1.1.3.15). Catalysed by glycolate dehydrogenase FAD-linked subunit: CSUB8521_1400; glycolate dehydrogenase iron-sulfur subunit: glpC (CSUB8521_1298).
  Hydrogen peroxide => Oxygen. 2 Hydrogen peroxide <=> Oxygen + 2 H2O (R00009, EC 1.11.1.6). Catalysed by catalase: katA (CSUB8521_0292).
  Glycine => L-Serine. 5,10-Methylenetetrahydrofolate + Glycine + H2O <=> Tetrahydrofolate + L-Serine (R00945, EC 2.1.2.1). Catalysed by glycine hydroxymethyltransferase: glyA (CSUB8521_0524).
  (S)-Malate <=> Oxaloacetate. (S)-Malate + NAD+ <=> Oxaloacetate + NADH + H+ (R00342, EC 1.1.1.37). Catalysed by malate dehydrogenase: mdh (CSUB8521_0875).
  Formate <=> CO2. Formate + NAD+ <=> H+ + CO2 + NADH (R00519, EC 1.17.1.9). Catalysed by formate dehydrogenase major subunit: fdhA (CSUB8521_0392); formate dehydrogenase iron-sulfur subunit: fdhB (CSUB8521_0393); formate dehydrogenase subunit gamma: fdhC (CSUB8521_0385).
  Glycolate => Glyoxylate. Glycolate + Acceptor <=> Glyoxylate + Reduced acceptor (R00476, EC 1.1.99.14). Catalysed by glycolate dehydrogenase FAD-linked subunit: CSUB8521_1400; glycolate dehydrogenase iron-sulfur subunit: glpC.
  L-Glutamate => L-Glutamine. ATP + L-Glutamate + Ammonia <=> ADP + Orthophosphate + L-Glutamine (R00253, EC 6.3.1.2). Catalysed by glutamine synthetase: glnA (CSUB8521_1171).
  N-Formylderivatives => Formate. 10-Formyltetrahydrofolate + H2O <=> Formate + Tetrahydrofolate (R00944, EC 3.5.1.10). Catalysed by formyltetrahydrofolate deformylase: purU (CSUB8521_1172).

[Compounds on the reference map, across all species]
Oxygen; CO2; Ammonia; Pyruvate; Acetyl-CoA; L-Glutamate; 2-Oxoglutarate; Hydrogen peroxide; Acetate; Oxaloacetate; Glycine; Succinate; Glyoxylate; Formate; L-Glutamine; L-Serine; Succinyl-CoA; Propanoyl-CoA; Glycerone phosphate; Butanoyl-CoA; (S)-Malate; Citrate; Glycolate; Hydroxypyruvate; 3-Phospho-D-glycerate; Oxalate; D-Glycerate; Glycolaldehyde; Isocitrate; Oxalyl-CoA; Acetoacetyl-CoA; cis-Aconitate; meso-Tartaric acid; 2-Phospho-D-glycerate; (S)-Methylmalonyl-CoA; Formyl-CoA; Crotonoyl-CoA; Pentanoyl-CoA; (R,R)-Tartaric acid; Dihydroxyfumarate; 2-Phosphoglycolate; 4-Hydroxy-2-oxoglutarate; 2-Hydroxy-3-oxopropanoate; D-Ribulose 1,5-bisphosphate; (R)-Methylmalonyl-CoA; Ethylene glycol; Mesaconate; 3-Ethylmalate; 3-Oxalomalate; 3-Propylmalate; Formyl phosphate; 2-Hydroxy-3-oxoadipate; 2-Hydroxy-3-oxosuccinate; trans-2,3-Epoxysuccinate; (R)-3-Hydroxybutanoyl-CoA; L-threo-3-Methylaspartate; L-Malyl-CoA; L-erythro-3-Methylmalyl-CoA; 2-Methylfumaryl-CoA; N-Formylderivatives; (2S)-Ethylmalonyl-CoA; (2S)-Methylsuccinyl-CoA; (2R)-Ethylmalonyl-CoA; D-Ribulose 1-phosphate

Name of this pathway: Glyoxylate and dicarboxylate metabolism - Campylobacter subantarcticus LMG 24374
KEGG pathway csm00630
Class: Metabolism > Carbohydrate metabolism

[Related pathways]
  Glycolysis / Gluconeogenesis; Citrate cycle (TCA cycle); Pentose phosphate pathway; Purine metabolism; Alanine, aspartate and glutamate metabolism; Glycine, serine and threonine metabolism; Pyruvate metabolism; Carbon fixation by Calvin cycle; Vitamin B6 metabolism; Nitrogen metabolism
